A KEGG organism pathway
Organism: Dictyostelium discoideum (cellular slime mold) (Eukaryotes > Protists > Amoebozoa > Dictyostelia)
Derived from the reference map by orthology, which does not show that the pathway is active here.

Reactions:
FMN => FAD. ATP + FMN <=> Diphosphate + FAD (R00161, EC 2.7.7.2). Catalysed by FAD synthetase: DDB_G0282955.
FMN => Riboflavin. FMN + H2O <=> Riboflavin + Orthophosphate (R00548, EC 3.1.3.2). Catalysed by acid phosphatase: DDB_G0284755; low molecular weight phosphotyrosine protein phosphatase: acp1 (DDB_G0267484).
Dimethylallyl diphosphate => Dimethylallyl phosphate. Dimethylallyl diphosphate + H2O <=> Dimethylallyl phosphate + Orthophosphate (R12896, EC 3.6.1.-). Catalysed by ADP-ribose diphosphatase: DDB_G0282603.

This pathway is Riboflavin metabolism - Dictyostelium discoideum (cellular slime mold).
KEGG pathway ddi00740
Class: Metabolism > Metabolism of cofactors and vitamins
